Tartrate degradation in Acetobacter fabarum

Class: Carbohydrate acid metabolism. Proteins placed by automatic annotation (unreviewed entries).

Sub-pathway: 2-hydroxy-3-oxosuccinate from L-tartrate
Step 1 of 1: tartrate dehydrogenase (EC 1.1.1.93); D-malate dehydrogenase (decarboxylating) (EC 1.1.1.83); tartrate decarboxylase (EC 4.1.1.73). Genes: B8X00_08755 (A0A269XX85)
  (2R,3S)-tartrate + NAD(+) = 2-hydroxy-3-oxosuccinate + NADH + H(+) [RHEA:16457]
  tartrate + NAD(+) = 2-hydroxy-3-oxosuccinate + NADH + H(+) [RHEA:18853]
  (2R,3R)-tartrate + NAD(+) = 2-hydroxy-3-oxosuccinate + NADH + H(+) [RHEA:15209]
  (R)-malate + NAD(+) = pyruvate + CO2 + NADH [RHEA:18365]
  (2R,3R)-tartrate + H(+) = (R)-glycerate + CO2 [RHEA:13317]
